Transport, extracellular in Altererythrobacter troitsensis JCM 17037
Subsystem of EMBL GEMs Altererythrobacter troitsensis JCM 17037, a genome-scale metabolic model of Altererythrobacter troitsensis JCM 17037. It holds 38 reactions and 11 genes.
The model file names no subsystems; reactions are grouped by the subsystem or pathway that their identifiers have in BiGG, VMH, KEGG or MetaCyc, so a group may be only a fragment of its pathway.

- 4-Aminobutanoate [extracellular space] + H+ [extracellular space] <-> 4-Aminobutanoate [cytosol] + H+ [cytosol]. 4 aminobutyrate reversible transport in via proton symport, no gene assigned.
- Acetaldehyde [extracellular space] <-> Acetaldehyde [cytosol]. Acetaldehyde reversible transport, spontaneous (no gene).
- 2-Oxoglutarate [extracellular space] + H+ [extracellular space] <-> 2-Oxoglutarate [cytosol] + H+ [cytosol]. 2 oxoglutarate reversible transport via symport, encoded by WP_057884430.1.
- L-Arginine [extracellular space] + H+ [extracellular space] -> L-Arginine [cytosol] + H+ [cytosol]. L arganine reversible transport via proton symport, encoded by WP_057882822.1.
- L-Arginine [extracellular space] <-> L-Arginine [cytosol]. ARGtiDF, encoded by WP_057882822.1.
- L-Aspartate [extracellular space] + 2 H+ [extracellular space] -> L-Aspartate [cytosol] + 2 H+ [cytosol]. Aspartate transport via proton symport (2 H), encoded by WP_057884322.1.
- Butyrate (n-C4:0) [extracellular space] + H+ [extracellular space] <-> Butyrate (n-C4:0) [cytosol] + H+ [cytosol]. Butyrate transport via proton symport, reversible, no gene assigned.
- Benzoate [extracellular space] <-> Benzoate [cytosol]. Benzoate transport (diffusion), spontaneous (no gene).
- Choline [extracellular space] + H+ [extracellular space] <-> Choline [cytosol] + H+ [cytosol]. Choline transport via proton symport, no gene assigned.
- CO2 [extracellular space] <-> CO2 [cytosol]. CO2 transporter via diffusion, spontaneous (no gene).
- Deoxyadenosine [extracellular space] + H+ [extracellular space] -> Deoxyadenosine [cytosol] + H+ [cytosol]. Deoxyadenosine transport in via proton symport, encoded by WP_057884641.1.
- Deoxycytidine [extracellular space] + H+ [extracellular space] -> Deoxycytidine [cytosol] + H+ [cytosol]. Deoxycytidine transport in via proton symport, encoded by WP_057884641.1.
- H+ [extracellular space] + D-Lactate [extracellular space] <-> H+ [cytosol] + D-Lactate [cytosol]. D lactate transport via proton symport, no gene assigned.
- Deoxyuridine [extracellular space] + H+ [extracellular space] -> Deoxyuridine [cytosol] + H+ [cytosol]. Deoxyuridine transport in via proton symport, encoded by WP_057884641.1.
- Ethanolamine [extracellular space] <-> Ethanolamine [cytosol]. Ethanolamine transport via diffusion  extracellular, no gene assigned.
- Fumarate [extracellular space] + 2 H+ [extracellular space] -> Fumarate [cytosol] + 2 H+ [cytosol]. Fumarate transport via proton symport (2 H), encoded by WP_057884322.1.
- D-Glucose [extracellular space] + H+ [extracellular space] -> D-Glucose [cytosol] + H+ [cytosol]. D-glucose transport in via proton symport, encoded by WP_057883667.1.
- D-Glyceraldehyde [extracellular space] <-> D-Glyceraldehyde [cytosol]. Glyceraldehyde facilitated diffusion, encoded by WP_057884121.1.
- Glycerol [cytosol] <-> Glycerol [extracellular space]. Glycerol transport via channel, encoded by WP_057884121.1.
- H2O [extracellular space] <-> H2O [cytosol]. H2O transport via diffusion, spontaneous (no gene).
- Hydrogen sulfide [extracellular space] <-> Hydrogen sulfide [cytosol]. H2St, spontaneous (no gene).
- H+ [extracellular space] + Lactose [extracellular space] <-> H+ [cytosol] + Lactose [cytosol]. Lactose transport via proton symport, no gene assigned.
- L-Lysine [extracellular space] <-> L-Lysine [cytosol]. LYStiDF, encoded by WP_057882822.1.
- 2 H+ [extracellular space] + L-Malate [extracellular space] -> 2 H+ [cytosol] + L-Malate [cytosol]. Malate transport via proton symport (2 H), encoded by WP_057884322.1.
- Sodium [cytosol] + H+ [extracellular space] -> H+ [cytosol] + Sodium [extracellular space]. Sodium proton antiporter  HNA is 11, encoded by WP_083495170.1.
- Ammonium [extracellular space] <-> Ammonium [cytosol]. Ammonia reversible transport, spontaneous (no gene).
- O2 [extracellular space] <-> O2 [cytosol]. O2 transport  diffusion, spontaneous (no gene).
- H+ [extracellular space] + Phosphate [extracellular space] <-> H+ [cytosol] + Phosphate [cytosol]. Phosphate reversible transport via symport, encoded by WP_057883101.1.
- Sodium [extracellular space] + (R)-Pantothenate [extracellular space] <-> Sodium [cytosol] + (R)-Pantothenate [cytosol]. Pantothenate sodium symporter, no gene assigned.
- H+ [extracellular space] + L-Proline [extracellular space] <-> H+ [cytosol] + L-Proline [cytosol]. L proline reversible transport via proton symport, encoded by WP_057883446.1 or WP_057884430.1.
- Sodium [extracellular space] + L-Proline [extracellular space] -> Sodium [cytosol] + L-Proline [cytosol]. Na+/Proline-L symporter, encoded by WP_057883446.1.
- 2 Sodium [extracellular space] + Sulfate [extracellular space] -> 2 Sodium [cytosol] + Sulfate [cytosol]. SO4t4 2, encoded by WP_057882834.1.
- Spermidine [cytosol] + H+ [extracellular space] -> H+ [cytosol] + Spermidine [extracellular space]. Spermidine transport out via proton antiport, no gene assigned.
- 2 H+ [extracellular space] + Succinate [extracellular space] -> 2 H+ [cytosol] + Succinate [cytosol]. Succinate transport via proton symport (2 H), encoded by WP_057884322.1.
- Urea [extracellular space] <-> Urea [cytosol]. Urea transport via facilitate diffusion, encoded by WP_057884121.1.
- H+ [extracellular space] + Uridine [extracellular space] -> H+ [cytosol] + Uridine [cytosol]. Uridine transport in via proton symport, encoded by WP_057884641.1.
- Ornithine [extracellular space] <-> Ornithine [cytosol]. Ornithine transport via diffusion, encoded by WP_057882822.1.
- Ornithine [cytosol] + Putrescine [extracellular space] <-> Putrescine [cytosol] + Ornithine [extracellular space]. Putrescine/ornithine antiporter, encoded by WP_057883897.1.